A KEGG organism pathway
Organism: Etheostoma spectabile (orangethroat darter) (Eukaryotes > Animals > Fishes > other Teleostei)
Derived from the reference map by orthology, which does not show that the pathway is active here.

## Genes
* polr1a (116696665): DNA-directed RNA polymerase I subunit RPA1 [K02999; EC 2.7.7.6]
* polr1h (116702120): DNA-directed RNA polymerase I subunit RPA12 [K03000]
* polr1b (116705354): DNA-directed RNA polymerase I subunit RPA2 [K03002; EC 2.7.7.6]
* polr1f (116701859): DNA-directed RNA polymerase I subunit RPA43 [K03004]
* polr1e (116669995): DNA-directed RNA polymerase I subunit RPA49 [K03005]
* polr2a (116686314): DNA-directed RNA polymerase II subunit RPB1 [K03006; EC 2.7.7.6]
* polr2l (116688775): DNA-directed RNA polymerases I, II, and III subunit RPABC5 [K03007]
* polr2k (116701370): DNA-directed RNA polymerases I, II, and III subunit RPABC4 [K03009]
* polr2b (116675475): DNA-directed RNA polymerase II subunit RPB2 [K03010; EC 2.7.7.6]
* 116693457: DNA-directed RNA polymerase II subunit RPB3 [K03011]
* 116693458: DNA-directed RNA polymerase II subunit RPB3 [K03011]
* polr2eb (116696107): DNA-directed RNA polymerases I, II, and III subunit RPABC1 [K03013]
* polr2f (116702455): DNA-directed RNA polymerases I, II, and III subunit RPABC2 [K03014]
* polr2g (116696839): DNA-directed RNA polymerase II subunit RPB7 [K03015]
* polr2h (116695476): DNA-directed RNA polymerases I, II, and III subunit RPABC3 [K03016]
* polr2i (116685598): DNA-directed RNA polymerase II subunit RPB9 [K03017]
* polr3a (116670742): DNA-directed RNA polymerase III subunit RPC1 isoform X1 [K03018; EC 2.7.7.6]
* polr3k (116703479): DNA-directed RNA polymerase III subunit RPC11 [K03019]
* polr1d (116696492): DNA-directed RNA polymerases I and III subunit RPAC2 [K03020]
* polr3b (116693845): LOW QUALITY PROTEIN: DNA-directed RNA polymerase III subunit RPC2 [K03021; EC 2.7.7.6]
* polr3h (116702800): DNA-directed RNA polymerase III subunit RPC8 [K03022]
* polr3c (116691358): DNA-directed RNA polymerase III subunit RPC3 [K03023]
* polr3g (116690218): DNA-directed RNA polymerase III subunit RPC7 [K03024]
* polr1c (116705656): DNA-directed RNA polymerases I and III subunit RPAC1 [K03027]
* polr3e (116671726): DNA-directed RNA polymerase III subunit RPC5 [K14721]
* polr2m (116689494): DNA-directed RNA polymerase II subunit GRINL1A [K21987]
* crcp (116700493): DNA-directed RNA polymerase III subunit RPC9 [K25304]
* polr1g (116686982): DNA-directed RNA polymerase I subunit RPA34 [K25436]

This pathway is RNA polymerase - Etheostoma spectabile (orangethroat darter).
KEGG pathway esp03020
Class: Genetic Information Processing > Transcription
